EMBL GEMs Pseudoclavibacter soli DSM 23366, a genome-scale metabolic model of Pseudoclavibacter soli DSM 23366: subsystems with one or two reactions
The model file names no subsystems; reactions are grouped by the subsystem or pathway that their identifiers have in BiGG, VMH, KEGG or MetaCyc, so a group may be only a fragment of its pathway.

Benzoate degradation
- CoA + 3-Oxoadipyl-CoA -> Acetyl-CoA + Succinyl-CoA in the cytosol. 3-oxoadipyl-CoA thiolase (EC 2.3.1.174), encoded by WP_028244956.1.

Urea cycle and metabolism of amino groups
- 4-Aminobutanal + H2O + NADP+ -> 4-Aminobutanoate + 2 H+ + NADPH in the cytosol. 4-Aminobutyraldehyde:NAD+ oxidoreductase (EC 1.2.1.3), encoded by WP_028244950.1.

Aminosugars metabolism
- N-Acetyl-D-glucosamine 6-phosphate <-> N-Acetyl-D-glucosamine 1-phosphate in the cytosol. Phosphoacetylglucosamine mutase (EC 5.4.2.3), encoded by WP_028245960.1.

Carbohydrate Metabolism
- (S)-2-Acetolactate + H+ -> CO2 + R Acetoin in the cytosol. Acetolactate decarboxylase (EC 4.1.1.5), encoded by WP_028245315.1.

Propanoate metabolism
- ATP + CoA + Propionate (n-C3:0) -> AMP + Propanoyl-CoA + Diphosphate in the cytosol. Acetyl-CoA synthase (propionate) (EC 6.2.1.17), encoded by WP_051224709.1 or WP_084626994.1.

Thiamine metabolism
- 5-amino-1-(5-phospho-D-ribosyl)imidazole + 2 H+ -> 4-Amino-5-hydroxymethyl-2-methylpyrimidine + Glycolaldehyde + Phosphate in the cytosol. 4 amino 5 hydroxymethyl 2 methylpyrimidine synthetase, encoded by WP_036962065.1.

Coenzymes and prosthetic groups
- 5-amino-1-(5-phospho-D-ribosyl)imidazole + H2O -> 4-Amino-5-hydroxymethyl-2-methylpyrimidine + Glycolaldehyde + 0.5 O2 + Phosphate in the cytosol. 4 amino 5 hydroxymethyl 2 methylpyrimidine synthetase, encoded by WP_036962065.1.
- Dethiobiotin + 2 Sulfur -> Biotin + H+ + Hydrogen sulfide in the cytosol. Biotin synthase (EC 2.8.1.6), encoded by WP_084627041.1.

IMP Biosynthesis
- 5-amino-1-(5-phospho-D-ribosyl)imidazole + CO2 <-> 5-amino-1-(5-phospho-D-ribosyl)imidazole-4-carboxylate + H+ in the cytosol. Phosphoribosylaminoimidazole carboxylase (EC 4.1.1.21), encoded by WP_028244796.1 and WP_028244797.1.

Glycerolipid metabolism
- D-Glyceraldehyde + H+ + NADPH -> Glycerol + NADP+ in the cytosol. Alcohol dehydrogenase  glycerol  NADP (EC 1.1.1.72), encoded by WP_028244886.1.
- D-Glyceraldehyde + H2O + NAD+ -> (R)-Glycerate + 2 H+ + NADH in the cytosol. D-Glyceraldehyde dehydrogenase (EC 1.2.1.3), encoded by WP_028244950.1.

Methylglyoxal Metabolism
- Dihydroxyacetone phosphate -> Methylglyoxal + Phosphate in the cytosol. Methylglyoxal synthase (EC 4.2.3.3), spontaneous (no gene).
- H+ + Methylglyoxal + NADPH -> Acetol + NADP+ in the cytosol. Aldose reductase (methylglyoxal) (EC 1.1.1.-), encoded by WP_028245510.1 or WP_028245847.1 or WP_036961040.1.

Ubiquinone Biosynthesis
- 2-Demethylmenaquinone 8 + S-Adenosyl-L-methionine + H+ -> S-Adenosyl-L-homocysteine + Menaquinol 8 in the cytosol. S-adenosylmethione:2-demthylmenaquinone methyltransferase (menaquinone 8), encoded by WP_028245241.1.

Glycine, serine and threonine metabolism
- Betaine aldehyde + H2O + NAD+ -> Glycine betaine + 2 H+ + NADH in the cytosol. Betaine-aldehyde dehydrogenase (EC 1.2.1.8), no gene assigned.
- Hydrogen sulfide + L-Serine -> L-Cysteine + H2O in the cytosol. L-cysteine (EC 4.2.1.22), encoded by WP_051224973.1.

Other Amino Acid Metabolism
- Choline + NAD+ -> Betaine aldehyde + H+ + NADH in the cytosol. Choline dehydrogenase (EC 1.1.1.1), encoded by WP_028245680.1.

Pyrimidine metabolism
- CTP + H+ + H2O -> Ammonium + UTP in the cytosol. DCTP deaminase (EC 3.5.4.13), encoded by WP_028245810.1.

Folate biosynthesis
- Dihydroneopterin -> Glycolaldehyde + 2 Amino 4 hydroxy 6 hydroxymethyl 7 8 dihydropteridine in the cytosol. Dihydroneopterin aldolase, no gene assigned.

UTP/CTP de novo Synthesis
- (S)-Dihydroorotate + Menaquinone 6 <-> Orotate + Menaquinol 6 in the cytosol. DHORD3 (EC 1.3.3.1), encoded by WP_028244619.1.

Riboflavin metabolism
- GTP + 3 H2O -> Formate + 2 H+ + Diphosphate + 2 5 Diamino 6 hydroxy 4 5 phosphoribosylamino pyrimidine in the cytosol. GTP cyclohydrolase II, encoded by WP_028244816.1 or WP_084626926.1.
- H+ + H2O + 2 5 Diamino 6 hydroxy 4 5 phosphoribosylamino pyrimidine -> 5-Amino-6-(5'-phosphoribosylamino)uracil + Ammonium in the cytosol. Diaminohydroxyphosphoribosylaminopyrimidine deaminase, encoded by WP_051224186.1.

Fatty acid synthesis
- Dodecanoyl-ACP (n-C12:0ACP) + 3 H+ + Malonyl-[acyl-carrier protein] + 2 NADPH -> Acyl carrier protein + CO2 + H2O + Myristoyl-ACP (n-C14:0ACP) + 2 NADP+ in the cytosol. Fatty acid biosynthesis (n-C14:0), no gene assigned.

Phosphate and sulfur
- Methanesulfonate + O2 + Flavin mononucleotide reduced -> Formaldehyde + FMN + H+ + H2O + Sulfite in the cytosol. FmnRD dependent monooxygenase  methanesulfonate, no gene assigned.

Putative Transporters
- D-Glucarate [extracellular space] + H+ [extracellular space] <-> D-Glucarate [cytosol] + H+ [cytosol]. D-glucarate transport via proton symport, reversible, no gene assigned.

Glyoxylate and dicarboxylate metabolism
- Glycolate + O2 -> Glyoxylate + Hydrogen peroxide in the cytosol. Glycolate oxidase (EC 1.1.3.15), encoded by WP_028244534.1.
- Glyoxylate + H2O + NAD+ -> 2 H+ + NADH + Oxalate in the cytosol. Glyoxylate oxidase, encoded by WP_028244950.1.

Glyoxylate Metabolism
- ATP + (R)-Glycerate -> 3-Phospho-D-glycerate + ADP + H+ in the cytosol. Glycerate kinase (EC 2.7.1.31), encoded by WP_036961137.1.

Glutathione metabolism
- 2 Reduced glutathione + Hydrogen peroxide -> Oxidized glutathione + 2 H2O in the cytosol. Glutathione peridoxase (EC 1.11.1.9), encoded by WP_028245820.1.
- Reduced glutathione + H2O -> Cys-Gly + L-Glutamate in the cytosol. Glutathione hydralase (periplasmic) (EC 3.4.19, 3.4.19.13), no gene assigned.

Nitrogen metabolism
- CO2 + H2O <-> Carbonic acid in the cytosol. Carboxylic acid dissociation, encoded by WP_051224232.1.

Tyrosine metabolism
- 2-Hydroxyhepta-2-4-dienedioate <-> 2-Oxohept-3-ene-1,7-dioate in the cytosol. 2-hydroxyhepta-2,4-diene-1,7-dioate isomerase, encoded by WP_028244764.1.

Glycine, serine, alanine, and threonine metabolism
- L-Homoserine + NAD+ <-> L-Aspartate 4-semialdehyde + H+ + NADH in the cytosol. HSDx (EC 1.1.1.3), encoded by WP_028245159.1.

Channel-type facilitator
- Potassium [cytosol] + H+ [extracellular space] -> H+ [cytosol] + Potassium [extracellular space]. Potassium transport out via proton antiport, encoded by WP_028244535.1 or WP_028244536.1 or WP_036960202.1 or WP_051224295.1.

Vitamins and Cofactor Biosynthesis
- 2-C-methyl-D-erythritol 2,4-cyclodiphosphate + H+ + Ferredoxin (reduced form 4:2) -> 1-hydroxy-2-methyl-2-(E)-butenyl 4-diphosphate + H2O + Ferredoxin (oxidized form 4:2) in the cytosol. 2C-methyl-D-erythritol 2,4 cyclodiphosphate dehydratase, encoded by WP_036961382.1.
- D-4'-Phosphopantothenate + CTP + L-Cysteine -> N-((R)-4-Phosphopantothenoyl)-L-cysteine + CDP + H+ + Phosphate in the cytosol. Phosphopantothenate-cysteine ligase (EC 6.3.2.5), encoded by WP_028244558.1.

Inositol phosphate metabolism
- D-Glucose 6-phosphate -> 1D-myo-Inositol 1-phosphate in the cytosol. Myo Inositol 1 phosphate synthase (EC 5.5.1.4), encoded by WP_028245799.1.

1 2 Propanediol Catabolism
- CoA + NAD+ + Propanal <-> H+ + NADH + Propanoyl-CoA in the cytosol. Methylmalonate-semialdehyde dehydrogenase (propanol) (EC 1.2.1.87), no gene assigned.

Starch and sucrose metabolism
- Maltose + Phosphate -> D-Glucose + Beta D Glucose 1 phosphate in the cytosol. Maltose phosphorylase (EC 2.4.1.8), encoded by WP_051224059.1.

Energy Metabolism
- 3 H+ [cytosol] + NADH [cytosol] + Ubiquinone [cytosol] -> NAD+ [cytosol] + 2 H+ [extracellular space] + Ubiquinol [cytosol]. NADH dehydrogenase, encoded by WP_028244673.1.
- H+ + NADPH + Sulfur -> Hydrogen sulfide + NADP+ in the cytosol. Sulfide dehydrogenase (EC 1.8.1.18), no gene assigned.

Nicotinate and nicotinamide metabolism
- H+ + Nicotinate + 5-Phospho-alpha-D-ribose 1-diphosphate -> Nicotinate D-ribonucleotide + Diphosphate in the cytosol. NAPRTase (EC 2.4.2.11), encoded by WP_051224197.1.

Purine metabolism
- ATP + IDP -> ADP + ITP in the cytosol. Nucleoside diphosphate kinase  ATPIDP (EC 2.7.4.6), encoded by WP_028244978.1.

Other
- H+ + Ammonia <-> Ammonium in the cytosol. Ammomnium proton dissociation, spontaneous (no gene).

NAD Metabolism
- H2O + NMN -> Phosphate + N Ribosylnicotinamide C11H15N2O5 in the cytosol. Nicotinamide ribonucleotide phosphohydrolase (EC 3.1.3.5), no gene assigned.

Biomass and maintenance functions
- ATP + H2O -> ADP + H+ + Phosphate in the cytosol. Nucleoside-triphosphatase (ATP) (EC 3.6.4.9), encoded by WP_028245037.1 or WP_028245823.1 or WP_028245892.1.
- ATP + H2O -> ADP + H+ + Phosphate in the cytosol. ATP maintenance requirement (EC 3.6.1.15, 3.6.1.3, 3.6.1.5), spontaneous (no gene).

Central Metabolism
- Acetoacetate + Succinyl-CoA -> Acetoacetyl-CoA + Succinate in the cytosol. 3-oxoacid CoA-transferase (Succinyl-CoA: acetoacetate) (EC 2.8.3.5), encoded by WP_028245708.1 and WP_036961981.1.

Amino Acid Metabolism
- Glyceraldehyde 3-phosphate + L-Glutamine + Alpha-D-Ribose 5-phosphate -> L-Glutamate + H+ + 3 H2O + Phosphate + Pyridoxal 5'-phosphate in the cytosol. Pyridoxal-5-phosphate synthase, no gene assigned.
- N2-Acetyl-L-ornithine + L-Glutamate <-> N-Acetyl-L-glutamate + Ornithine in the cytosol. Ornithine transacetylase (EC 2.3.1.35), encoded by WP_028244721.1.

Photorespiration/Glyoxylate Degredation
- H+ + Oxalate -> CO2 + Formate in the cytosol. Oxalate decarboxylase (EC 4.1.1.2), no gene assigned.

Gluconeogenesis
- H+ + Pyruvate + Lipoamide -> CO2 + S-Acetyldihydrolipoamide in the cytosol. Pyruvate dehydrogenase (lipoamide) (EC 1.2.4.1), encoded by WP_028245781.1 and WP_028245782.1.
- CoA + S-Acetyldihydrolipoamide <-> Acetyl-CoA + Dihydrolipoamide in the cytosol. Pyruvate dehydrogenase (dihydrolipoamide) reversible (EC 2.3.1.12), no gene assigned.

Respiration
- ATP + Diphosphate -> ADP + Inorganic triphosphate in the cytosol. Polyphosphate kinase, encoded by WP_028244705.1 or WP_036961487.1.
- ATP + Phosphate -> ADP + Diphosphate in the cytosol. Polyphosphate kinase, encoded by WP_028244705.1.

CoA Biosynthesis
- D-4'-Phosphopantothenate + ATP + L-Cysteine -> N-((R)-4-Phosphopantothenoyl)-L-cysteine + AMP + H+ + Diphosphate in the cytosol. 4'-Phosphopantothenate:L-cysteine ligase (EC 6.3.2.5), encoded by WP_028244558.1.

Cofactor Metabolism
- Isochorismate + Succinic semialdehyde -> 2-Succinyl-6-hydroxy-2,4-cyclohexadiene-1-carboxylate + Pyruvate in the cytosol. SHCHCS, encoded by WP_051224688.1.

Lipopolysaccharide biosynthesis
- DTDP-L-rhamnose + NADP+ <-> DTDP-4-dehydro-6-deoxy-L-mannose + H+ + NADPH in the cytosol. DTDP-4-dehydrorhamnose reductase (EC 1.1.1.133), encoded by WP_036962229.1.

Cofactor and Prosthetic Group Metabolism
- Hydrogen peroxide + Reduced thioredoxin -> 2 H2O + Oxidized thioredoxin in the cytosol. Hydrogen peroxide reductase (thioredoxin) (EC 1.11.1.16), encoded by WP_028245820.1 or (WP_028244531.1 and WP_028244781.1) or (WP_028244781.1 and WP_028245216.1).

Tryptophan metabolism
- 2-Oxoglutarate + L-Tryptophan <-> L-Glutamate + Indolepyruvate in the cytosol. Tryptophan transaminase (EC 2.6.1.27), encoded by WP_028245193.1 or WP_028245629.1 or WP_028245754.1.